Clusters of the STRING functional association network
Organism: Glycine max

Telomere Extension By Telomerase: A0A0R0FEX8, A0A0R0GCS1, A0A0R0HQG4, A0A0R0HRQ2, A0A0R0L3Q3
Helitron helicase-like domain, and PIF1-like helicase: A0A0R0E7A5, A0A0R0EYM4, A0A0R0IT09, A0A0R0KGD7, K7KC47_SOYBN, K7L922_SOYBN
AAA domain, and Helitron helicase-like domain: A0A0R0F1T0, A0A0R0IEC9, A0A0R0K9C5, A0A0R0L4L8, K7LII5_SOYBN
DNA helicase Pif1-like: A0A0R0EI32, A0A0R0EL47, A0A0R0FEJ7, A0A0R0G5F0, A0A0R0GMD1, A0A0R0H622, A0A0R0IGK9, A0A0R0K7B2, A0A0R0KHB5, A0A0R0KLU4, A0A0R0LB53, I1MMG3_SOYBN, K7N0X6_SOYBN
PIF1-like helicase: A0A0R0EI32, A0A0R0EL47, A0A0R0FEJ7, A0A0R0G5F0, A0A0R0GMD1, A0A0R0IGK9, K7N0X6_SOYBN
Helitron helicase-like domain: A0A0R0GD89, A0A0R0GJR0, A0A0R0GQK0, A0A0R0HQ89, K7KVZ2_SOYBN
Mixed, incl. Response to chlorate, and AIP/AIPL1/TTC9: C6T150_SOYBN, C6T4G0_SOYBN, C6TJ63_SOYBN, I1J675_SOYBN, K7MRE2_SOYBN
Peptidyl-lysine monomethylation, and MINDY deubiquitinase: LOC100803319, LOC100781231, A0A0R0HA67, A0A0R0KCT6, A0A0R0KQB7, A0A0R0LCD3, I1JA20_SOYBN, I1K149_SOYBN, I1KMF9_SOYBN, I1LB63_SOYBN, I1LGI8_SOYBN, I1LW83_SOYBN, I1N3L2_SOYBN, I1N7F1_SOYBN, I1NIE2_SOYBN, K7KWZ1_SOYBN, K7LG80_SOYBN, K7LG83_SOYBN, K7LK18_SOYBN, K7LWV4_SOYBN, K7MEA7_SOYBN, K7MH00_SOYBN, K7MLK7_SOYBN, K7N5C5_SOYBN
Peptidyl-lysine monomethylation, and MINDY deubiquitinase: LOC100781231, A0A0R0HA67, A0A0R0KCT6, A0A0R0KQB7, I1JA20_SOYBN, I1K149_SOYBN, I1KMF9_SOYBN, I1LB63_SOYBN, I1LGI8_SOYBN, I1LW83_SOYBN, I1N3L2_SOYBN, I1N7F1_SOYBN, I1NIE2_SOYBN, K7LG80_SOYBN, K7LG83_SOYBN, K7LK18_SOYBN, K7LWV4_SOYBN, K7MEA7_SOYBN, K7N5C5_SOYBN
MINDY deubiquitinase, and Peptidyl-lysine monomethylation: A0A0R0HA67, A0A0R0KCT6, A0A0R0KQB7, I1JA20_SOYBN, I1K149_SOYBN, I1KMF9_SOYBN, I1LGI8_SOYBN, I1LW83_SOYBN, I1N3L2_SOYBN, I1N7F1_SOYBN, I1NIE2_SOYBN, K7LG80_SOYBN, K7MEA7_SOYBN
MINDY deubiquitinase, and SET domain: A0A0R0HA67, A0A0R0KQB7, I1LGI8_SOYBN, I1N3L2_SOYBN, I1NIE2_SOYBN, K7LG80_SOYBN, K7MEA7_SOYBN
MINDY deubiquitinase, and Rubisco LSMT substrate-binding: A0A0R0KCT6, I1JA20_SOYBN, I1K149_SOYBN, I1KMF9_SOYBN, I1LW83_SOYBN, I1N7F1_SOYBN
[Ribulose-bisphosphate carboxylase]-lysine N-methyltransferase activity, and Calmodulin-lysine N-methyltransferase: LOC100803319, A0A0R0LCD3, K7KWZ1_SOYBN, K7MH00_SOYBN, K7MLK7_SOYBN
Helicase, and Helitron helicase-like domain: A0A0R0E6Y1, A0A0R0KEV8, A0A0R0KGC4, A0A0R0KNB4, A0A0R0L7X2
Helitron helicase-like domain: A0A0R0G1Y7, A0A0R0GKA3, A0A0R0GLI9, A0A0R0HRU7, A0A0R0I7M5
Mixed, incl. Helicase, and AAA domain: A0A0R0FEF0, A0A0R0HR23, A0A0R0I8L4, A0A0R0KA43, A0A0R0LAC2, K7K8S5_SOYBN, K7LA09_SOYBN
Mixed, incl. Activator of Hsp90 ATPase homolog 1-like protein, and Preprotein binding: A0A0R0GDB1, I1JFZ6_SOYBN, GMCYP8, I1K661_SOYBN, I1MW67_SOYBN
Mixed, incl. Surfactant metabolism, and E3 ubiquitin-protein ligase RFWD3: A0A0R0EHS8, A0A0R0EPD6, A0A0R0F407, A0A0R0GZS0, LOC102661867, A0A0R0KFP7, A0A0R0KRF6, A0A0R0KSD6, A0A0R0LAP6, LOC100809516, A0A368UIJ5, I1J6X1_SOYBN, I1JKN0_SOYBN, I1JRH4_SOYBN, I1KL80_SOYBN, I1KYZ5_SOYBN, I1L6V6_SOYBN, I1LCY2_SOYBN, I1LP68_SOYBN, I1M2H3_SOYBN, I1ME58_SOYBN, I1MN16_SOYBN, I1MTU7_SOYBN, I1N4J8_SOYBN, I1N6L8_SOYBN, I1NC37_SOYBN, K7K9C3_SOYBN, K7KW28_SOYBN, K7L051_SOYBN, K7L8Y9_SOYBN, K7LFP3_SOYBN, K7MTZ1_SOYBN, K7MU17_SOYBN, K7MZ31_SOYBN
Mixed, incl. Surfactant metabolism, and E3 ubiquitin-protein ligase RFWD3: A0A0R0EPD6, A0A0R0F407, A0A0R0GZS0, LOC102661867, A0A0R0KFP7, A0A0R0KRF6, A0A0R0KSD6, A0A0R0LAP6, LOC100809516, I1J6X1_SOYBN, I1JKN0_SOYBN, I1JRH4_SOYBN, I1KL80_SOYBN, I1KYZ5_SOYBN, I1L6V6_SOYBN, I1LCY2_SOYBN, I1LP68_SOYBN, I1M2H3_SOYBN, I1ME58_SOYBN, I1MN16_SOYBN, I1N4J8_SOYBN, I1NC37_SOYBN, K7K9C3_SOYBN, K7KW28_SOYBN, K7L8Y9_SOYBN, K7LFP3_SOYBN, K7MTZ1_SOYBN, K7MU17_SOYBN, K7MZ31_SOYBN
Mixed, incl. Surfactant metabolism, and E3 ubiquitin-protein ligase RFWD3: A0A0R0EPD6, A0A0R0GZS0, LOC102661867, A0A0R0KRF6, A0A0R0KSD6, A0A0R0LAP6, LOC100809516, I1J6X1_SOYBN, I1JKN0_SOYBN, I1JRH4_SOYBN, I1KL80_SOYBN, I1KYZ5_SOYBN, I1L6V6_SOYBN, I1LCY2_SOYBN, I1NC37_SOYBN, K7KW28_SOYBN, K7L8Y9_SOYBN, K7MTZ1_SOYBN, K7MZ31_SOYBN
Mixed, incl. Surfactant metabolism, and E3 ubiquitin-protein ligase RFWD3: A0A0R0EPD6, A0A0R0GZS0, LOC102661867, A0A0R0KRF6, A0A0R0KSD6, A0A0R0LAP6, I1J6X1_SOYBN, I1JKN0_SOYBN, I1KYZ5_SOYBN, I1LCY2_SOYBN, K7KW28_SOYBN, K7L8Y9_SOYBN, K7MZ31_SOYBN
Mixed, incl. Surfactant metabolism, and HNH endonuclease: A0A0R0KRF6, I1JKN0_SOYBN, I1KYZ5_SOYBN, I1LCY2_SOYBN, K7KW28_SOYBN, K7MZ31_SOYBN
Mixed, incl. E3 ubiquitin-protein ligase RFWD3: A0A0R0EPD6, A0A0R0GZS0, LOC102661867, A0A0R0KSD6, K7L8Y9_SOYBN
Mixed, incl. Preprotein binding, and Co-chaperone protein p23-like: A0A0R0FF44, GMCYP9, C6TIY1_SOYBN, I1J496_SOYBN, I1J9X8_SOYBN
Mixed, incl. GDP-mannose hydrolase activity, and Surfactant metabolism: LOC100809516, I1JRH4_SOYBN, I1KL80_SOYBN, I1L6V6_SOYBN, I1NC37_SOYBN, K7MTZ1_SOYBN
Mixed, incl. Phytoalexin biosynthetic process, and Rejection of pollen from other species: A0A0R0F407, I1LP68_SOYBN, I1MN16_SOYBN, I1N4J8_SOYBN, K7MU17_SOYBN
Mixed, incl. Rer1 family, and Lanthionine synthetase C-like: LOC100790743, A0A0R0EUH6, A0A0R0FA48, A0A0R0H1T1, A0A0R0HIX3, A0A0R0HQ29, A0A0R0I1F9, A0A0R0IBB3, A0A0R0JQM0, LOC100801438, LOC100817535, C6SWC6_SOYBN, C6SZ82_SOYBN, I1J9A1_SOYBN, I1JSN0_SOYBN, I1K269_SOYBN, I1KJ13_SOYBN, I1KKW3_SOYBN, I1L496_SOYBN, I1LCJ2_SOYBN, I1LHA9_SOYBN, I1LJI5_SOYBN, I1LQ75_SOYBN, I1LS05_SOYBN, I1LWD5_SOYBN, I1MSQ6_SOYBN, I1MVT5_SOYBN, I1N5U9_SOYBN, I1N5V2_SOYBN, K7K268_SOYBN, K7KMN6_SOYBN, K7L0P9_SOYBN, K7L234_SOYBN, K7LE90_SOYBN, K7LSF6_SOYBN, K7MD36_SOYBN, K7MIU1_SOYBN
Mixed, incl. Protein kinase C-like, phorbol ester/diacylglycerol-binding domain, and Protein localization to spindle pole body: A0A0R0JQM0, LOC100817535, C6SZ82_SOYBN, I1KJ13_SOYBN, I1KKW3_SOYBN, I1L496_SOYBN, I1LCJ2_SOYBN, I1LJI5_SOYBN, I1LQ75_SOYBN, I1LWD5_SOYBN, I1MSQ6_SOYBN, I1N5U9_SOYBN, I1N5V2_SOYBN, K7KMN6_SOYBN, K7L0P9_SOYBN, K7L234_SOYBN
Mixed, incl. Protein kinase C-like, phorbol ester/diacylglycerol-binding domain, and Protein localization to spindle pole body: LOC100817535, C6SZ82_SOYBN, I1KJ13_SOYBN, I1KKW3_SOYBN, I1L496_SOYBN, I1LCJ2_SOYBN, I1LJI5_SOYBN, I1LQ75_SOYBN, I1MSQ6_SOYBN, K7L0P9_SOYBN, K7L234_SOYBN
Protein localization to spindle pole body, and Afadin/alpha-actinin-binding: LOC100817535, I1KJ13_SOYBN, I1LCJ2_SOYBN, I1LJI5_SOYBN, I1MSQ6_SOYBN
Mixed, incl. SGS domain , and CHORD domain: A0A0R0HKV1, A0A0R0KU36, RAR1-1, B6EBD5_SOYBN, RAR1-2, I1JA98_SOYBN, I1JJL6_SOYBN, I1MC31_SOYBN, I1MPF6_SOYBN, I1MPI1_SOYBN, I1MY38_SOYBN, K7LMM2_SOYBN
Mixed, incl. Rer1 family, and Lanthionine synthetase C-like: A0A0R0EUH6, A0A0R0H1T1, A0A0R0HIX3, A0A0R0HQ29, A0A0R0I1F9, A0A0R0IBB3, C6SWC6_SOYBN, I1J9A1_SOYBN, I1JSN0_SOYBN, I1K269_SOYBN, I1LHA9_SOYBN, I1LS05_SOYBN, I1MVT5_SOYBN, K7K268_SOYBN, K7LE90_SOYBN, K7LSF6_SOYBN, K7MIU1_SOYBN
Rer1 family, and Golgi pH regulator, conserved domain: A0A0R0HQ29, A0A0R0I1F9, A0A0R0IBB3, C6SWC6_SOYBN, I1J9A1_SOYBN, I1JSN0_SOYBN, I1K269_SOYBN, I1LHA9_SOYBN, I1MVT5_SOYBN, K7K268_SOYBN, K7LSF6_SOYBN
CHORD domain, and SGS domain: RAR1-1, B6EBD5_SOYBN, RAR1-2, I1JA98_SOYBN, I1JJL6_SOYBN, I1MPI1_SOYBN
Golgi pH regulator, conserved domain, and Rer1 family: A0A0R0HQ29, C6SWC6_SOYBN, I1J9A1_SOYBN, I1LHA9_SOYBN, K7LSF6_SOYBN
Lanthionine synthetase C-like, and Domain of unknown function DUF1308: A0A0R0H1T1, A0A0R0HIX3, I1LS05_SOYBN, K7LE90_SOYBN, K7MIU1_SOYBN
Mixed, incl. Uncharacterized protein At5g65660-like, and Putative lipid-transfer protein DIR1-like: LOC100803062, A0A0R0GVC3, A0A0R0H3N9, A0A0R0J344, LOC100820397, A0A0R0KRY2, A0A0R0L497, C6SVZ6_SOYBN, C6SY96_SOYBN, C6T0Z4_SOYBN, C6T2Y1_SOYBN, C6T3C8_SOYBN, C6T437_SOYBN, C6T4G3_SOYBN, C6T524_SOYBN, C6T5E8_SOYBN, C6TIG4_SOYBN, I1J4W8_SOYBN, I1JV17_SOYBN, I1KK52_SOYBN, I1KX00_SOYBN, I1KX41_SOYBN, I1KZY7_SOYBN, I1L4V8_SOYBN, I1L9Y5_SOYBN, I1LET9_SOYBN, I1LV16_SOYBN, I1LYC2_SOYBN, I1LZN0_SOYBN, I1M6M7_SOYBN, I1MB29_SOYBN, I1MFM8_SOYBN, I1MS23_SOYBN, I1MTY3_SOYBN, I1MUW7_SOYBN, I1MWZ6_SOYBN, I1NHS3_SOYBN, K7LA96_SOYBN, K7LAU3_SOYBN, K7LH29_SOYBN, K7LNU8_SOYBN, K7LSL5_SOYBN, K7ME20_SOYBN, K7MQP6_SOYBN, K7MTB4_SOYBN
Mixed, incl. Uncharacterized protein At5g65660-like, and Tapetum determinant 1: LOC100803062, A0A0R0H3N9, LOC100820397, A0A0R0KRY2, A0A0R0L497, C6SVZ6_SOYBN, C6SY96_SOYBN, C6T437_SOYBN, C6T524_SOYBN, C6T5E8_SOYBN, C6TIG4_SOYBN, I1J4W8_SOYBN, I1JV17_SOYBN, I1KK52_SOYBN, I1KX41_SOYBN, I1KZY7_SOYBN, I1L4V8_SOYBN, I1L9Y5_SOYBN, I1LET9_SOYBN, I1LV16_SOYBN, I1M6M7_SOYBN, I1MB29_SOYBN, I1MFM8_SOYBN, I1MUW7_SOYBN, I1MWZ6_SOYBN, K7LAU3_SOYBN, K7LH29_SOYBN, K7LNU8_SOYBN, K7LSL5_SOYBN
Mixed, incl. Uncharacterized protein At5g65660-like, and Regulation of jasmonic acid metabolic process: LOC100803062, A0A0R0H3N9, LOC100820397, A0A0R0KRY2, A0A0R0L497, C6SVZ6_SOYBN, C6SY96_SOYBN, C6T524_SOYBN, C6T5E8_SOYBN, C6TIG4_SOYBN, I1J4W8_SOYBN, I1JV17_SOYBN, I1KK52_SOYBN, I1KX41_SOYBN, I1KZY7_SOYBN, I1L4V8_SOYBN, I1LV16_SOYBN, I1M6M7_SOYBN, I1MB29_SOYBN, I1MFM8_SOYBN, I1MUW7_SOYBN, K7LH29_SOYBN, K7LNU8_SOYBN, K7LSL5_SOYBN
Mixed, incl. Uncharacterized protein At5g65660-like, and Regulation of jasmonic acid metabolic process: A0A0R0H3N9, LOC100820397, A0A0R0KRY2, A0A0R0L497, C6SVZ6_SOYBN, C6SY96_SOYBN, C6T524_SOYBN, C6T5E8_SOYBN, C6TIG4_SOYBN, I1J4W8_SOYBN, I1JV17_SOYBN, I1KK52_SOYBN, I1KX41_SOYBN, I1L4V8_SOYBN, I1LV16_SOYBN, I1MB29_SOYBN, I1MFM8_SOYBN, I1MUW7_SOYBN, K7LH29_SOYBN
